Organism: Dioscorea dumetorum
Source: MapMan bin assignment (PLAZA 5.0)

Dioxygenase (2):
DDU384G0010, DDU693G0311

MapMan bin: Lipid metabolism > lipid degradation > fatty acid degradation > alpha-oxidation
Identifier: 5.7.3.4
Parent bin: Lipid metabolism > lipid degradation > fatty acid degradation
Child terms with annotated genes: Lipid metabolism > lipid degradation > fatty acid degradation > alpha-oxidation > alpha dioxygenase (2)
